# Glycine, serine and threonine metabolism - Blautia parvula
KEGG pathway blar00260
Organism: Blautia parvula (Prokaryotes > Bacteria > Clostridia > Blautia)
The steps and any description are KEGG's general ones. This genome's genes are matched to them by orthology.
Class: Metabolism > Amino acid metabolism

[Threonine biosynthesis, aspartate => homoserine => threonine (module M00018, partly present)]
1) L-Aspartate => 4-Phospho-L-aspartate. ATP + L-Aspartate <=> ADP + 4-Phospho-L-aspartate (R00480, EC 2.7.2.4). Catalysed by aspartate kinase: LC508_02165, LC508_09745.
2) 4-Phospho-L-aspartate => L-Aspartate 4-semialdehyde. L-Aspartate 4-semialdehyde + Orthophosphate + NADP+ <=> 4-Phospho-L-aspartate + NADPH + H+ (R02291, EC 1.2.1.11). Catalysed by aspartate-semialdehyde dehydrogenase: asd (LC508_01480).
3) L-Aspartate 4-semialdehyde <=> L-Homoserine. L-Homoserine + NAD+ <=> L-Aspartate 4-semialdehyde + NADH + H+ (R01773, EC 1.1.1.3). Catalysed by homoserine dehydrogenase: LC508_07855, LC508_23275. Alternatively: L-Homoserine + NADP+ <=> L-Aspartate 4-semialdehyde + NADPH + H+ (R01775, EC 1.1.1.3). Catalysed by homoserine dehydrogenase: LC508_07855, LC508_23275.
4) L-Homoserine => O-Phospho-L-homoserine. Reaction R01771. No gene is listed for this step.
5) O-Phospho-L-homoserine => L-Threonine. O-Phospho-L-homoserine + H2O <=> L-Threonine + Orthophosphate (R01466, EC 4.2.3.1). Catalysed by threonine synthase: thrC (LC508_05920).

[Serine biosynthesis, glycerate-3P => serine (module M00020, partly present)]
1) 3-Phospho-D-glycerate <=> 3-Phosphonooxypyruvate. 3-Phospho-D-glycerate + NAD+ <=> 3-Phosphonooxypyruvate + NADH + H+ (R01513, EC 1.1.1.95). Catalysed by D-3-phosphoglycerate dehydrogenase / 2-oxoglutarate reductase: LC508_01260, LC508_06780, LC508_15055.
2) 3-Phosphonooxypyruvate <=> O-Phospho-L-serine. O-Phospho-L-serine + 2-Oxoglutarate <=> 3-Phosphonooxypyruvate + L-Glutamate (R04173, EC 2.6.1.52). Catalysed by phosphoserine aminotransferase: serC (LC508_01255).
3) O-Phospho-L-serine => L-Serine. Reaction R00582. No gene is listed for this step.

[Further reactions]
* Glycine <=> L-Serine. 5,10-Methylenetetrahydrofolate + Glycine + H2O <=> Tetrahydrofolate + L-Serine (R00945, EC 2.1.2.1). Catalysed by glycine hydroxymethyltransferase: LC508_15010.
* L-Serine => Pyruvate. L-Serine <=> Pyruvate + Ammonia (R00220, EC 4.3.1.17, 4.3.1.19). Catalysed by L-serine dehydratase: sdaAB (LC508_01200), sdaAA (LC508_01205); threonine dehydratase: ilvA (LC508_02315).
* [Protein]-S8-aminomethyldihydrolipoyllysine + Tetrahydrofolate <=> Dihydrolipoylprotein + 5,10-Methylenetetrahydrofolate + Ammonia (R04125, EC 2.1.2.10). Catalysed by glycine cleavage system T protein (aminomethyltransferase): LC508_22760.
* L-Threonine <=> Glycine. L-Threonine <=> Glycine + Acetaldehyde (R00751, EC 4.1.2.48). Catalysed by threonine aldolase: LC508_21350.
* Betaine => N,N-Dimethylglycine. Betaine + Co(I) corrinoid protein <=> N,N-Dimethylglycine + Methyl-Co(III) corrinoid protein (R12787, EC 2.1.1.376). Catalysed by glycine betaine---corrinoid protein Co-methyltransferase: LC508_08010, LC508_08055, LC508_10695, LC508_14925, LC508_22935, LC508_25320, LC508_25335.
* Glycine <=> L-Allothreonine. L-Allothreonine <=> Glycine + Acetaldehyde (R06171, EC 4.1.2.48). Catalysed by threonine aldolase: LC508_21350.
* L-Threonine => 2-Oxobutanoate. L-Threonine <=> 2-Oxobutanoate + Ammonia (R00996, EC 4.3.1.19). Catalysed by threonine dehydratase: ilvA.
* L-Serine => Phosphatidylserine. CDP-diacylglycerol + L-Serine <=> CMP + Phosphatidylserine (R01800, EC 2.7.8.8). Catalysed by CDP-diacylglycerol---serine O-phosphatidyltransferase: LC508_12790, LC508_27865.
* L-Serine => L-Tryptophan. L-Serine + Indoleglycerol phosphate <=> L-Tryptophan + D-Glyceraldehyde 3-phosphate + H2O (R02722, EC 4.2.1.20). Catalysed by tryptophan synthase alpha chain: trpA (LC508_03400); tryptophan synthase beta chain: trpB (LC508_01420), trpB (LC508_03395); tryptophan synthase beta chain: LC508_07610.
* D-Glycerate <=> Hydroxypyruvate. D-Glycerate + NAD+ <=> Hydroxypyruvate + NADH + H+ (R01388, EC 1.1.1.29). Catalysed by glycerate dehydrogenase: LC508_10200, LC508_19055, LC508_25955.
* D-Glycerate => 2-Phospho-D-glycerate. D-Glycerate + ATP <=> 2-Phospho-D-glycerate + ADP (R08572, EC 2.7.1.165). Catalysed by glycerate 2-kinase: LC508_11875.
* 2-Phospho-D-glycerate <=> 3-Phospho-D-glycerate (R01518, EC 5.4.2.12). Catalysed by 2,3-bisphosphoglycerate-independent phosphoglycerate mutase: gpmI (LC508_01040); 2,3-bisphosphoglycerate-independent phosphoglycerate mutase: LC508_23280.
